flavonoid biosynthesis (in equisetum)

Organism: Micromonas pusilla CCMP1545
Source: MpusillaCyc enzyme list, placed on PMN pathways by enzyme name (computationally predicted pathway/genome database)

Identifier: PWY-6787
Pathway class: Flavonoid Biosynthesis
Evidence in the reference record: computational

Summary (from the reference record of this pathway):
Flavonoids are secondary metabolites formed from phenylpropanoid and fatty acid derivatives and have important functions, acting as UV-B protectors [PMID 11724379], attractors of pollinators and seed dispersers, insect feeding attractors, anti-feedants, signal molecules in legume-rhizobium bacteria interactions [PMID 3738520], and fungicides. Flavonoids have also received a lot of attention due to their effect of human health. In some plant species, flavonoids are required for fertility, but this is not the case in Arabidopsis [PMID 8672888]. Biosynthesis is thought to occur in the cytoplasm through enzymes that are associated with the endoplasmatic reticulum membranes [PMID 3321063] where the enzymes form a large, macromolecular complex [PMID 10536025]. The structure of the major flavonoids in Arabidopsis have recently been described [PMID 10514319]. Under greenhouse conditions, only kaempferol glycosides accumulate in Arabidopsis. With higher UV exposure, quercetin metabolites can be detected as well [PMID 10514319]. Most flavonoids accumulate in the vacuole, the cuticular wax and in the cell wall [PMID 10975502]. Flavonoids are secondary metabolites formed from phenylpropanoid and fatty acid derivatives and have important functions, acting as UV-B protectors [PMID 11724379], attractors of pollinators and seed dispersers, insect feeding attractors, anti-feedants, signal molecules in legume-rhizobium bacteria interactions [PMID 3738520], and fungicides. Flavonoids have also received a lot of attention due to their effect of human health. In some plant species, flavonoids are required for fertility, but this is not the case in Arabidopsis [PMID 8672888]. Biosynthesis is thought to occur in the cytoplasm through enzymes that are associated with the endoplasmic reticulum membranes [PMID 3321063] where the enzymes form a large, macromolecular complex [PMID 10536025]. The structure of the major flavonoids in Arabidopsis have recently been described [PMID 10514319]. Under greenhouse conditions, only kaempferol glycosides accumulate in Arabidopsis. With higher UV exposure, quercetin metabolites can be detected as well [PMID 10514319]. Most flavonoids accumulate in the vacuole, the cuticular wax and in the cell wall [PMID 10975502]. Flavonoids constitute a relatively diverse family of aromatic molecules that are derived from Phenylalanine and malonyl-coenzyme A (CoA; via the fatty acidic pathway). [PMID 11402179] There are six major subgroups found in most higher plants: the chalcones, flavones, flavonols, flavandiols, anthocyanins, and condensed tannins (proanthocyanidins); a seventh group, the aurones, are not ubiquitos. Isoflavonoids are found mostly in legumes but also in a small number of non-legume plants and another specialized form of flavonoids, the phlobaphenes (monomers: 3-deoxyanthocyanins), have been detected in only a few species so far. Stilbenes, closely related to flavonoids, are synthesized by yet another group of unrelated species. About this pathway Equisetum arvense L (horsetail) grows in moist areas of temperate regions. The shoot has high levels of silicate and has been traditionally used as a cleansing agent. It is also used for a wide range of medicinal uses as it has a number of secondary metabolites that are bioactive agents[PMID 21301385]. The infertile shoots posses high levels of flavonoids, caffeic esters and complex glucosides. The fertile portion or the sporophyte lacks flavonoids. The equisetum flavonoids were shown to have antioxidant, germination-inhibitory and hepatoprotective effects [PMID 20170379], [PMID 20011829]. The protoflavones; protoapigenin and protogenkwaninare are promising anticarcinogenic agents. This pathway shows the flavonoid biosynthesis in infertile shoots of horsetail. 2-oxoglutarate-dependent dioxygenases convert flavonones, like NAR or eriodictyol, to flavones, dihydroflavonols and flavonols. The expression of flavone synthase I was demonstrated for the first time to occur in a plant taxon outside of Apiaceae [PMID 21353683].

Reactions in order:
1. 3 H+ + (E)-4-coumaroyl-CoA + 3 malonyl-CoA => naringenin chalcone + 3 CO2 + 4 coenzyme A (EC 2.3.1.74; NARINGENIN-CHALCONE-SYNTHASE-RXN)
   no enzyme is linked to this step in the database
2. naringenin chalcone => (2S)-naringenin (EC 5.5.1.6; APIGNAR-RXN)
   enzyme: Chalcone isomerase, encoded by MICPUC2.PG.C_50159
3. (2S)-naringenin + dioxygen + NADPH => (2S)-eriodictyol + NADP+ + H2O (EC 1.14.14.82; RXN-7652)
   no enzyme is linked to this step in the database
4. (2S)-eriodictyol + dioxygen + 2-oxoglutarate => (+)-taxifolin + CO2 + succinate (EC 1.14.11.9; RXN-7775)
   no enzyme is linked to this step in the database
5. (+)-taxifolin + 2-oxoglutarate + dioxygen => quercetin + succinate + CO2 + H2O (EC 1.14.20.6; RXN-527)
   no enzyme is linked to this step in the database
6. H+ + (2S)-eriodictyol + NADPH + dioxygen => (2S)-dihydrotricetin + NADP+ + H2O (EC 1.14.13.88; RXN-7921)
   no enzyme is linked to this step in the database
   follows step 3
7. (2S)-eriodictyol + 2-oxoglutarate + dioxygen => luteolin + succinate + CO2 + H2O (EC 1.14.11.22; RXN-7687)
   no enzyme is linked to this step in the database
   follows step 3
8. (2S)-naringenin + 2-oxoglutarate + dioxygen => (+)-dihydrokaempferol + succinate + CO2 (EC 1.14.11.9; NARINGENIN-3-DIOXYGENASE-RXN)
   no enzyme is linked to this step in the database
   follows step 2
9. (+)-dihydrokaempferol + 2-oxoglutarate + dioxygen => kaempferol + succinate + CO2 + H2O + H+ (EC 1.14.11.23; RXN1F-93)
   no enzyme is linked to this step in the database
10. (2S)-naringenin + 2-oxoglutarate + dioxygen => apigenin + succinate + CO2 + H2O + H+ (EC 1.14.11.22; RXN-7686)
   no enzyme is linked to this step in the database
   follows step 2

Genes (1): MICPUC2.PG.C_50159
